Methane metabolism - Cuniculiplasma divulgatum
KEGG pathway cdiv00680
Organism: Cuniculiplasma divulgatum (Prokaryotes > Archaea > Thermoplasmatota > Cuniculiplasma)
Derived from the reference map by orthology, which does not show that the pathway is active here.
Class: Metabolism > Energy metabolism

Methane is metabolized principally by methanotrophs and methanogens in the global carbon cycle. Methanotrophs consume methane as the only source of carbon, while methanogens produce methane as a metabolic byproduct. Methylotrophs, which are microorganisms that can obtain energy for growth by oxidizing one-carbon compounds, such as methanol and methane, are situated between methanotrophs and methanogens. Methanogens can obtain energy for growth by converting a limited number of substrates to methane under anaerobic conditions. Three types of methanogenic pathways are known: CO2 to methane, methanol to methane, and acetate to methane. Methanogens use 2-mercaptoethanesulfonate (CoM; coenzyme M) as the terminal methyl carrier in methanogenesis and have four enzymes for CoM biosynthesis. Coenzyme B-Coenzyme M heterodisulfide reductase (Hdr), requiring for the final reaction steps of methanogenic pathway, is divided into two types: cytoplasmic HdrABC in most methanogens and membrane-bound HdrED in Methanosarcina species. In methanotrophs and methyltrophs methane is oxidized to form formaldehyde, which is at the diverging point for further oxidation to CO2 for energy source and assimilation for biosynthesis. There are three pathways that convert formaldehyde to C2 or C3 compounds: serine pathway, ribulose monophosphate pathway, and xylulose monophosphate pathway. The first two pathways are found in prokaryotes and the third is found in yeast. As a special case of methylotrophs, various amines can be used as carbon sources in trimethylamine metabolism.

Serine biosynthesis, glycerate-3P => serine (module M00020, partly present)
(1) 3-Phospho-D-glycerate => 3-Phosphonooxypyruvate. 3-Phospho-D-glycerate + NAD+ <=> 3-Phosphonooxypyruvate + NADH + H+ (R01513, EC 1.1.1.95). Catalysed by D-3-phosphoglycerate dehydrogenase / 2-oxoglutarate reductase: CPM_0956.
(2) 3-Phosphonooxypyruvate => O-Phospho-L-serine. Reaction R04173. No gene is listed for this step.
(3) O-Phospho-L-serine => L-Serine. O-Phospho-L-serine + H2O <=> L-Serine + Orthophosphate (R00582, EC 3.1.3.3). Catalysed by phosphoserine phosphatase: CPM_0814.

Further reactions
  Glycine => L-Serine. 5,10-Methylenetetrahydrofolate + Glycine + H2O <=> Tetrahydrofolate + L-Serine (R00945, EC 2.1.2.1). Catalysed by glycine hydroxymethyltransferase: CPM_0478, CPM_1945.
  D-Glycerate => 2-Phospho-D-glycerate. D-Glycerate + ATP <=> 2-Phospho-D-glycerate + ADP (R08572, EC 2.7.1.165). Catalysed by glycerate 2-kinase: CPM_1115.
  2-Phospho-D-glycerate <=> Phosphoenolpyruvate. 2-Phospho-D-glycerate <=> Phosphoenolpyruvate + H2O (R00658, EC 4.2.1.11). Catalysed by enolase 1/2/3: CPM_1290.
  Oxaloacetate => (S)-Malate. (S)-Malate + NAD+ <=> Oxaloacetate + NADH + H+ (R00342, EC 1.1.1.37). Catalysed by malate dehydrogenase: CPM_0403.
  Acetate <=> Acetyl-CoA. ATP + Acetate + CoA <=> AMP + Diphosphate + Acetyl-CoA (R00235, EC 6.2.1.1). Catalysed by acetyl-CoA synthetase: CPM_0020, CPM_1921.
  (2R)-O-Phospho-3-sulfolactate => (2R)-3-Sulfolactate. (2R)-O-Phospho-3-sulfolactate + H2O <=> (2R)-3-Sulfolactate + Orthophosphate (R05789, EC 3.1.3.71). Catalysed by 2-phosphosulfolactate phosphatase: CPM_0200.
  (2R)-3-Sulfolactate => 3-Sulfopyruvate. (2R)-3-Sulfolactate + NAD+ <=> 3-Sulfopyruvate + NADH + H+ (R07136, EC 1.1.1.37). Catalysed by malate dehydrogenase: CPM_0403.
  Glycerone phosphate <=> D-Fructose 1,6-bisphosphate. D-Fructose 1,6-bisphosphate <=> Glycerone phosphate + D-Glyceraldehyde 3-phosphate (R01068, EC 4.1.2.13). Catalysed by fructose 1,6-bisphosphate aldolase/phosphatase: CPM_1383.
  D-Fructose 1,6-bisphosphate => D-Fructose 6-phosphate. D-Fructose 1,6-bisphosphate + H2O <=> D-Fructose 6-phosphate + Orthophosphate (R00762, EC 3.1.3.11). Catalysed by fructose 1,6-bisphosphate aldolase/phosphatase: CPM_1383.
  L-Serine => 5,10-Methylenetetrahydromethanopterin. L-Serine + 5,6,7,8-Tetrahydromethanopterin <=> 5,10-Methylenetetrahydromethanopterin + Glycine + H2O (R09099, EC 2.1.2.1). Catalysed by glycine hydroxymethyltransferase: CPM_0478, CPM_1945.
  2-Phospho-D-glycerate <=> 3-Phospho-D-glycerate (R01518, EC 5.4.2.11, 5.4.2.12). Catalysed by 2,3-bisphosphoglycerate-dependent phosphoglycerate mutase: CPM_0661; 2,3-bisphosphoglycerate-dependent phosphoglycerate mutase: CPM_0793, CPM_0802; 2,3-bisphosphoglycerate-independent phosphoglycerate mutase: CPM_0369.
  (R)-(Homo)2-citrate => cis-(Homo)2-aconitate. (R)-(Homo)2-citrate <=> cis-(Homo)2-aconitate + H2O (R10392, EC 4.2.1.114). Catalysed by methanogen homoaconitase small subunit: CPM_1676.
  cis-(Homo)2-aconitate => (-)-threo-Iso(homo)2-citrate. cis-(Homo)2-aconitate + H2O <=> (-)-threo-Iso(homo)2-citrate (R10393, EC 4.2.1.114). Catalysed by methanogen homoaconitase small subunit: CPM_1676.
  (R)-(Homo)3-citrate => cis-(Homo)3-aconitate. (R)-(Homo)3-citrate <=> cis-(Homo)3-aconitate + H2O (R10395, EC 4.2.1.114). Catalysed by methanogen homoaconitase small subunit: CPM_1676.
  cis-(Homo)3-aconitate => (-)-threo-Iso(homo)3-citrate. cis-(Homo)3-aconitate + H2O <=> (-)-threo-Iso(homo)3-citrate (R10396, EC 4.2.1.114). Catalysed by methanogen homoaconitase small subunit: CPM_1676.

Compounds on the reference map, across all species
CO2; Pyruvate; Acetyl-CoA; Acetate; Oxaloacetate; Glycine; Glyoxylate; Formate; L-Serine; Formaldehyde; Phosphoenolpyruvate; L-Tyrosine; D-Fructose 6-phosphate; Tetrahydrofolate; Glycerone phosphate; D-Glyceraldehyde 3-phosphate; Methanol; 5,10-Methylenetetrahydrofolate; (S)-Malate; Hydroxypyruvate; Glycerone; 3-Phospho-D-glycerate; D-Ribulose 5-phosphate; Methylamine; Acetyl phosphate; D-Xylulose 5-phosphate; CO; D-Glycerate; 2-Oxoadipate; D-Fructose 1,6-bisphosphate; Tyramine; Dimethylamine; Trimethylamine; Sulfoacetaldehyde; 2-Phospho-D-glycerate; Methanofuran; Coenzyme F420; Formylmethanofuran; O-Phospho-L-serine; S-Formylglutathione; N-Methyl-L-glutamate; Reduced coenzyme F420; Trimethylamine N-oxide; 5,6,7,8-Tetrahydromethanopterin; 5-Formyl-5,6,7,8-tetrahydromethanopterin; Methane; 3-Phosphonooxypyruvate; Coenzyme M; 2-(Methylthio)ethanesulfonate; 5,10-Methenyltetrahydromethanopterin; L-Malyl-CoA; 5,10-Methylenetetrahydromethanopterin; 5-Methyl-5,6,7,8-tetrahydromethanopterin; Coenzyme B; 5-Amino-6-(1-D-ribitylamino)uracil; Coenzyme M 7-mercaptoheptanoylthreonine-phosphate heterodisulfide; 3-Sulfopyruvate; D-arabino-Hex-3-ulose 6-phosphate; (2R)-O-Phospho-3-sulfolactate; (2R)-3-Sulfolactate; S-(Hydroxymethyl)glutathione; (R)-(Homo)2-citrate; 2-Oxopimelate; 2-Oxosuberate; 7-Oxoheptanoic acid; 7-Mercaptoheptanoic acid; 7-Mercaptoheptanoylthreonine; (-)-threo-Iso(homo)2-citrate; (R)-(Homo)3-citrate; (-)-threo-Iso(homo)3-citrate; 5-Methyl-H4SPT; Tetrahydrosarcinapterin; Coenzyme F420-3; Coenzyme F420-1; Coenzyme F420-0; 7,8-Didemethyl-8-hydroxy-5-deazariboflavin; (2S)-Lactyl-2-diphospho-5'-guanosine; (2S)-2-Phospholactate; cis-(Homo)2-aconitate; cis-(Homo)3-aconitate; gamma-Glutamyltyramine; (5-Formylfuran-3-yl)methyl phosphate; [5-(Aminomethyl)furan-3-yl]methyl phosphate; [5-(Aminomethyl)furan-3-yl]methyl diphosphate; (4-{4-[2-(gamma-L-Glutamylamino)ethyl]phenoxymethyl}furan-2-yl)methanamine; 5-Amino-5-(4-hydroxybenzyl)-6-(D-ribitylimino)-5,6-dihydrouracil; Dehydro coenzyme F420-0; Enolpyruvoyl-2-diphospho-5'-guanosine

Related pathways
  Glycolysis / Gluconeogenesis; Pentose phosphate pathway; Glycine, serine and threonine metabolism; Lysine biosynthesis; Glyoxylate and dicarboxylate metabolism; Other carbon fixation pathways; Riboflavin metabolism; Folate biosynthesis; Nitrogen metabolism; Sulfur metabolism
